Organism: Finegoldia magna ATCC 29328, genome GCF_000010185.1 (Tissierellia); 1 of 12 orthologous groups of one pathway present.

- ArgF, Ornithine carbamoyltransferase (COG0078; EC 2.1.3.3): FMG_RS02410 (WP_002838550.1, 329 aa)
Not found in this genome: ArgA (COG1246), ArgJ (COG1364), ArgB (COG0548), ArgC (COG0002), ArgD (COG0160), ArgD (COG4992), ArgE (COG0624), CarA (COG0505), CarB (COG0458), ArgG (COG0137), ArgH (COG0165)

Pathway or system: Arginine biosynthesis.
